Organism: Zea mays CML228
Source: MaizeGDB_E2P2_CML228 E2P2 pathway table (computationally predicted pathway/genome database)

Steps:
1. protoheme + 3 dioxygen + 6 reduced ferredoxin [iron-sulfur] cluster + 8 H+ => biliverdin-IX-α + Fe2+ + carbon monoxide + 6 oxidized ferredoxin [iron-sulfur] cluster + 3 H2O (EC 1.14.15.20)
   no enzyme is linked to this step in the database
2. biliverdin-IX-α + 2 reduced ferredoxin [iron-sulfur] cluster + 2 H+ => (3Z)-phytochromobilin + 2 oxidized ferredoxin [iron-sulfur] cluster (EC 1.3.7.4)
   enzyme: phytochromobilin:ferredoxin oxidoreductase, encoded by Zm00022ab369550
3. (3Z)-phytochromobilin => (3E)-phytochromobilin (EC 5.2.1)
   no enzyme is linked to this step in the database

Genes (1): Zm00022ab369550

Pathway name: phytochromobilin biosynthesis

Identifier: PWY-7170
Pathway class: Cofactor, Carrier, and Vitamin Biosynthesis
Linked pathways: protoheme -> heme b biosynthesis I (aerobic)
Evidence in the reference record: experimental
References: PMID 16428602

Summary (from the reference record of this pathway):
Phytochromes are photoreceptors that respond to red and far-red light in photosynthetic organisms. Phytochromes are dimeric proteins with each monomer covalently attached with a bilin chromophore [PMID 16387836, 20534495]. The plant bilin chromophore (3E)-phytochromobilin is synthesized from heme in the chloroplast. The assembly of phytochrome occurs in the cytoplasm. The committed step in phytochromobilin biosynthesis is catalyzed by heme oxygenase (HO). Although HOs with other regiospecificities were known from bacteria and insects, the Arabidopsis HOs were shown to only produce biliverdin (BV) IXalpha isomer from heme [PMID 19860740]. BV is subsequently reduced in plants to (3Z)- and (3E)-phytochromobilin [PMID 7744741]. It's not clear whether the isomerization of (3Z) to (3E)-phytochromobilin is enzyme catalyzed or spontaneous. Different BV reductases with unique double bond specificities found in different organisms divert BV to distinct end products, such as bilirubin in mammals, phycocyanobilin and phycoerythrobilin in cyanobacteria and red algae, and phytochromobilin in plants and green algae [PMID 11283349].
